Thiamine diphosphate biosynthesis in Spartinivicinus marinus

Class: Cofactor biosynthesis. Proteins placed by automatic annotation (unreviewed entries).

Sub-pathway: thiamine phosphate from 4-amino-2-methyl-5-diphosphomethylpyrimidine and 4-methyl-5-(2-phosphoethyl)-thiazole
Step 1 of 1: thiamine phosphate synthase (EC 2.5.1.3). Genes: thiE (H0A36_17905, A0A853I3C5)
  2-[(2R,5Z)-2-carboxy-4-methylthiazol-5(2H)-ylidene]ethyl phosphate + 4-amino-2-methyl-5-(diphosphooxymethyl)pyrimidine + 2 H(+) = thiamine phosphate + CO2 + diphosphate [RHEA:47844]
  4-methyl-5-(2-phosphooxyethyl)-thiazole + 4-amino-2-methyl-5-(diphosphooxymethyl)pyrimidine + H(+) = thiamine phosphate + diphosphate [RHEA:22328]
  2-(2-carboxy-4-methylthiazol-5-yl)ethyl phosphate + 4-amino-2-methyl-5-(diphosphooxymethyl)pyrimidine + 2 H(+) = thiamine phosphate + CO2 + diphosphate [RHEA:47848]

Sub-pathway: thiamine diphosphate from thiamine phosphate
Step 1 of 1: thiamine-phosphate kinase (EC 2.7.4.16). Genes: thiL (H0A36_17820, A0A853IJQ3)
  thiamine phosphate + ATP = thiamine diphosphate + ADP [RHEA:15913]

Not placed at a step:
Member: tRNA uracil 4-sulfurtransferase (EC 2.8.1.4). Genes: thiI (H0A36_12735, A0A853I2Q2)
  [ThiI sulfur-carrier protein]-S-sulfanyl-L-cysteine + a uridine in tRNA + 2 reduced [2Fe-2S]-[ferredoxin] + ATP + H(+) = [ThiI sulfur-carrier protein]-L-cysteine + a 4-thiouridine in tRNA + 2 oxidized [2Fe-2S]-[ferredoxin] + AMP + diphosphate [RHEA:24176]
  [ThiS sulfur-carrier protein]-C-terminal Gly-Gly-AMP + S-sulfanyl-L-cysteinyl-[cysteine desulfurase] + AH2 = [ThiS sulfur-carrier protein]-C-terminal-Gly-aminoethanethioate + L-cysteinyl-[cysteine desulfurase] + A + AMP + 2 H(+) [RHEA:43340]
Member: phosphomethylpyrimidine synthase (EC 4.1.99.17). Genes: thiC (H0A36_14580, A0A853IBK4)
  5-amino-1-(5-phospho-beta-D-ribosyl)imidazole + S-adenosyl-L-methionine = 4-amino-2-methyl-5-(phosphooxymethyl)pyrimidine + CO + 5'-deoxyadenosine + formate + L-methionine + 3 H(+) [RHEA:24840]
Member: thiazole synthase (EC 2.8.1.10). Genes: thiG (H0A36_14590, A0A853I1G0)
  [ThiS sulfur-carrier protein]-C-terminal-Gly-aminoethanethioate + 2-iminoacetate + 1-deoxy-D-xylulose 5-phosphate = [ThiS sulfur-carrier protein]-C-terminal Gly-Gly + 2-[(2R,5Z)-2-carboxy-4-methylthiazol-5(2H)-ylidene]ethyl phosphate + 2 H2O + H(+) [RHEA:26297]
Other members. Genes: H0A36_08205 (A0A853I7C4), H0A36_17900 (A0A853I844)
